Glutathione biosynthesis in Ligilactobacillus salivarius UCC118

Class: Sulfur metabolism. Proteins placed by automatic annotation (unreviewed entries).

Sub-pathway: glutathione from L-cysteine and L-glutamate
Step 1 of 2: glutamate--cysteine ligase (EC 6.3.2.2). Genes: gshA (LSL_0057, Q1WVP8)
  L-cysteine + L-glutamate + ATP = gamma-L-glutamyl-L-cysteine + ADP + phosphate + H(+) [RHEA:13285]
